Lysine biosynthesis in unclassified Odoribacteraceae (metagenomic species pangenome msp_1870)
Subsystem of Gut microbiome atlas model msp_1870, a genome-scale metabolic model of unclassified Odoribacteraceae (metagenomic species pangenome msp_1870). It holds 10 reactions.
The model file names no subsystems; reactions are grouped by the subsystem or pathway that their identifiers have in BiGG, VMH, KEGG or MetaCyc, so a group may be only a fragment of its pathway.

reaction | equation | compartment | EC | gene rule | PMID
N6-Acetyl-LL-2,6-diaminoheptanedioate amidohydrolase | H2O + N-acetyl-LL-2,6-diaminopimelate → Acetate + LL-2,6-Diaminopimelate | cytosol | 3.5.1.47 | - | -
N-Succinyl-LL-2,6-diaminoheptanedioate amidohydrolase | H2O + N-Succinyl-L-2,6-diaminopimelate ⇌ Succinate + LL-2,6-Diaminopimelate | cytosol | 3.5.1.18 | - | -
LL-2,6-Diaminoheptanedioate 2-epimerase | LL-2,6-Diaminopimelate ⇌ meso-2,6-Diaminopimelate | cytosol | 5.1.1.7 | - | -
meso-2,6-Diaminoheptanedioate carboxy-lyase | H+ + meso-2,6-Diaminopimelate → CO2 + L-Lysine | cytosol | 4.1.1.20 | - | -
N6-(L-1,3-Dicarboxypropyl)-L-lysine:NAD+ oxidoreductase | NADH + 2-Oxoglutarate + L-Lysine + H+ → H2O + NAD + Saccharopine | cytosol | 1.5.1.7 | - | -
UDP-N-acetylmuramoyl-L-alanyl-D-glutamate:meso-2,6- | ATP + meso-2,6-Diaminopimelate + UDP-N-acetylmuramoyl-L-alanyl-D-glutamate → ADP + Phosphate + H+ + UDP-N-acetylmuramoyl-L-alanyl-D-gamma-glutamyl-meso-2-6-diaminopimelate | cytosol | 6.3.2.13 | - | -
UDP-N-acetylmuramoyl-L-alanyl-D-glutamyl-meso-2,6- | ATP + Ala-Ala + UDP-N-acetylmuramoyl-L-alanyl-D-gamma-glutamyl-meso-2-6-diaminopimelate → ADP + Phosphate + H+ + UDP-N-acetylmuramoyl-L-alanyl-D-glutamyl-6-carboxy-L-lysyl-D-alanyl- D-alanine | cytosol | 6.3.2.10, 6.3.2.15 | - | -
2,3,4,5-Tetrahydrodipicolinate:NADP+ oxidoreductase | NADP + tetrahydrodipicolinate ⇌ NADPH + H+ + Dihydrodipicolinate | cytosol | 1.3.1.26 | - | -
Acetyl-CoA:L-2,3,4,5-tetrahydrodipicolinate N2-acetyltransferase | H2O + Acetyl-CoA + tetrahydrodipicolinate ⇌ CoA + L-2-Acetamido-6-oxopimelate | cytosol | 2.3.1.89 | - | -
Acetyl-L,L-diaminopimelate aminotransferase | 2-Oxoglutarate + N-acetyl-LL-2,6-diaminopimelate ⇌ L-Glutamate + L-2-Acetamido-6-oxopimelate | cytosol | 2.6.1.- | - | -